Organism: Rhizobium favelukesii. Proteins placed by automatic annotation (unreviewed entries).

Sub-pathway: glutaryl-CoA from L-lysine
Step 6 of 6: dihydrolipoyllysine-residue succinyltransferase (EC 2.3.1.61). Genes: sucB (LPU83_3915, W6RZ51)
  N(6)-[(R)-dihydrolipoyl]-L-lysyl-[protein] + succinyl-CoA = N(6)-[(R)-S(8)-succinyldihydrolipoyl]-L-lysyl-[protein] + CoA [RHEA:15213]

Pathway: L-lysine degradation via saccharopine pathway (amino-acid degradation) in Rhizobium favelukesii.
